Organism: Serratia odorifera DSM 4582. Proteins placed by automatic annotation (unreviewed entries).

Member: preQ1 synthase (EC 1.7.1.13). Genes: queF (HMPREF0758_1989, D4E0V7), queF (HMPREF0758_2319, D4E2B9)
  7-aminomethyl-7-carbaguanine + 2 NADP(+) = 7-cyano-7-carbaguanine + 2 NADPH + 3 H(+) [RHEA:13409]
Member: tRNA-guanosine(34) preQ1 transglycosylase (EC 2.4.2.29). Genes: tgt (HMPREF0758_0233, D4DWD3)
  7-aminomethyl-7-carbaguanine + guanosine(34) in tRNA = 7-aminomethyl-7-carbaguanosine(34) in tRNA + guanine [RHEA:24104]
Member: S-adenosylmethionine:tRNA ribosyltransferase-isomerase (EC 2.4.99.17). Genes: queA (HMPREF0758_0234, D4DWD4)
  7-aminomethyl-7-carbaguanosine(34) in tRNA + S-adenosyl-L-methionine = epoxyqueuosine(34) in tRNA + adenine + L-methionine + 2 H(+) [RHEA:32155]
Member: epoxyqueuosine reductase (EC 1.17.99.6). Genes: yjeS (HMPREF0758_0871, D4DY88), HMPREF0758_3533 (D4E5T3)
  epoxyqueuosine(34) in tRNA + AH2 = queuosine(34) in tRNA + A + H2O [RHEA:32159]

Pathway: tRNA-queuosine biosynthesis (trna modification) in Serratia odorifera DSM 4582.
